Glutathione biosynthesis in Columbina picui

Class: Sulfur metabolism. Proteins placed by automatic annotation (unreviewed entries).

Sub-pathway: glutathione from L-cysteine and L-glutamate
Step 1 of 2: glutamate--cysteine ligase (EC 6.3.2.2). Genes: Gclc (COLPIC_R04383, A0A7K4RLY2)
  L-cysteine + L-glutamate + ATP = gamma-L-glutamyl-L-cysteine + ADP + phosphate + H(+) [RHEA:13285]

Not placed at a step:
Other members. Genes: Gclm (COLPIC_R12141, A0A7K4RI98)
